Organism: Zoysia japonica

Inferred computationally, by protein orthology, from the curated rice pathway; names of forms and residue numbers follow that pathway's proteins.

Steps in order:

Step 1: GA53+O2+alpha-ketoglutarate->GA44+CO2+succinate
Equation: GA53 + O2 + 2OG => GA44 + CO2 + SUCCA
Compartment: cytosol
Catalyst: Homologues of gibberellin 2-beta-dioxygenase 7 (LOC_OS07G01340.1), gibberellin 2-beta-dioxygenase activity (EC 1.14.11.13)
Where:
  GA53 = gibberellin A53
  2OG = 2-oxoglutarate(2-)
  GA44 = gibberellin A44
  SUCCA = succinate(2-)
  Homologues of gibberellin 2-beta-dioxygenase 7 (LOC_OS07G01340.1) = any of Zjn_sc00141.1.g00520.1.sm.mk, Zjn_sc00160.1.g00050.1.sm.mk
Leads to: step 2

Step 2: GA44+alpha-ketoglutarate+O2->GA19+succinate+CO2
Equation: GA44 + O2 + 2OG => GA19 + CO2 + SUCCA
Compartment: cytosol
Catalyst: Homologues of gibberellin 2-beta-dioxygenase 7 (LOC_OS07G01340.1), gibberellin 2-beta-dioxygenase activity (EC 1.14.11.13)
Where:
  GA19 = gibberellin A19
Leads to: step 4, step 3

Step 3: GA19+O2+alpha-ketoglutarate->GA20+CO2+succinate
Equation: GA19 + O2 + 2OG => GA20 + CO2 + SUCCA
Compartment: cytosol
Where:
  GA20 = gibberellin A20

Step 4: GA19+O2+alpha-ketoglutarate->GA17+succinate+CO2
Equation: GA19 + O2 + 2OG => GA17 + CO2 + SUCCA
Compartment: cytosol
Catalyst: Homologues of gibberellin 2-beta-dioxygenase 7 (LOC_OS07G01340.1), gibberellin 2-beta-dioxygenase activity (EC 1.14.11.13)
Where:
  GA17 = gibberellin A17

Genes (2): Zjn_sc00141.1.g00520.1.sm.mk, Zjn_sc00160.1.g00050.1.sm.mk

Name of the pathway: Gibberellin biosynthesis III (early C-13 hydroxylation)
Plant Reactome R-ZJA-1119294; GO: gibberellin biosynthetic process (GO:0009686)

Part of: Hormone signaling, transport, and metabolism